Fatty acid degradation - Pseudomonas batumici
KEGG pathway pbam00071
Organism: Pseudomonas batumici (Prokaryotes > Bacteria > other Gammaproteobacteria > Pseudomonas)
Genes are placed on KEGG's reference pathway by orthology. The organism may not use every step.
Only part of this genome's gene assignments is listed here.
Class: Metabolism > Lipid metabolism

[beta-Oxidation (module M00087, complete in this genome)]
(1) Palmitoyl-CoA => trans-Hexadec-2-enoyl-CoA. Palmitoyl-CoA + FAD <=> trans-Hexadec-2-enoyl-CoA + FADH2 (R01279, EC 1.3.8.7, 1.3.8.8). Catalysed by acyl-CoA dehydrogenase: NUH87_01900; long-chain-acyl-CoA dehydrogenase: NUH87_22130.
(2) trans-Hexadec-2-enoyl-CoA <=> (S)-3-Hydroxyhexadecanoyl-CoA. (S)-3-Hydroxyhexadecanoyl-CoA <=> trans-Hexadec-2-enoyl-CoA + H2O (R04738, EC 4.2.1.17). Catalysed by 3-hydroxyacyl-CoA dehydrogenase / enoyl-CoA hydratase / 3-hydroxybutyryl-CoA epimerase / enoyl-CoA isomerase: fadB (NUH87_08555).
(3) (S)-3-Hydroxyhexadecanoyl-CoA <=> 3-Oxopalmitoyl-CoA. (S)-3-Hydroxyhexadecanoyl-CoA + NAD+ <=> 3-Oxopalmitoyl-CoA + NADH + H+ (R04737, EC 1.1.1.35). Catalysed by 3-hydroxyacyl-CoA dehydrogenase / enoyl-CoA hydratase / 3-hydroxybutyryl-CoA epimerase / enoyl-CoA isomerase: fadB.
(4) 3-Oxopalmitoyl-CoA <=> Tetradecanoyl-CoA + Acetyl-CoA. Reaction R03991.
(5) Tetradecanoyl-CoA => trans-Tetradec-2-enoyl-CoA. Tetradecanoyl-CoA + FAD <=> trans-Tetradec-2-enoyl-CoA + FADH2 (R03990, EC 1.3.8.7, 1.3.8.8). Catalysed by acyl-CoA dehydrogenase: NUH87_01900; long-chain-acyl-CoA dehydrogenase: NUH87_22130.
(6) trans-Tetradec-2-enoyl-CoA <=> (S)-3-Hydroxytetradecanoyl-CoA. (S)-3-Hydroxytetradecanoyl-CoA <=> trans-Tetradec-2-enoyl-CoA + H2O (R04740, EC 4.2.1.17). Catalysed by 3-hydroxyacyl-CoA dehydrogenase / enoyl-CoA hydratase / 3-hydroxybutyryl-CoA epimerase / enoyl-CoA isomerase: fadB.
(7) (S)-3-Hydroxytetradecanoyl-CoA <=> 3-Oxotetradecanoyl-CoA. (S)-3-Hydroxytetradecanoyl-CoA + NAD+ <=> 3-Oxotetradecanoyl-CoA + NADH (R04739, EC 1.1.1.35). Catalysed by 3-hydroxyacyl-CoA dehydrogenase / enoyl-CoA hydratase / 3-hydroxybutyryl-CoA epimerase / enoyl-CoA isomerase: fadB.
(8) 3-Oxotetradecanoyl-CoA <=> Lauroyl-CoA + Acetyl-CoA. Reaction R03858.
(9) Lauroyl-CoA => 2-trans-Dodecenoyl-CoA. Lauroyl-CoA + FAD <=> 2-trans-Dodecenoyl-CoA + FADH2 (R03857, EC 1.3.8.7, 1.3.8.8). Catalysed by acyl-CoA dehydrogenase: NUH87_01900; long-chain-acyl-CoA dehydrogenase: NUH87_22130.
(10) 2-trans-Dodecenoyl-CoA <=> (S)-3-Hydroxydodecanoyl-CoA. (S)-3-Hydroxydodecanoyl-CoA <=> 2-trans-Dodecenoyl-CoA + H2O (R04170, EC 4.2.1.17). Catalysed by 3-hydroxyacyl-CoA dehydrogenase / enoyl-CoA hydratase / 3-hydroxybutyryl-CoA epimerase / enoyl-CoA isomerase: fadB.
(11) (S)-3-Hydroxydodecanoyl-CoA <=> 3-Oxododecanoyl-CoA. (S)-3-Hydroxydodecanoyl-CoA + NAD+ <=> 3-Oxododecanoyl-CoA + NADH + H+ (R04741, EC 1.1.1.35). Catalysed by 3-hydroxyacyl-CoA dehydrogenase / enoyl-CoA hydratase / 3-hydroxybutyryl-CoA epimerase / enoyl-CoA isomerase: fadB.
(12) 3-Oxododecanoyl-CoA <=> Decanoyl-CoA + Acetyl-CoA. Reaction R04742.
(13) Decanoyl-CoA => trans-Dec-2-enoyl-CoA. Decanoyl-CoA + FAD <=> trans-Dec-2-enoyl-CoA + FADH2 (R04754, EC 1.3.8.7, 1.3.8.8). Catalysed by acyl-CoA dehydrogenase: NUH87_01900; long-chain-acyl-CoA dehydrogenase: NUH87_22130.
(14) trans-Dec-2-enoyl-CoA <=> (S)-Hydroxydecanoyl-CoA. (S)-Hydroxydecanoyl-CoA <=> trans-Dec-2-enoyl-CoA + H2O (R04744, EC 4.2.1.17). Catalysed by 3-hydroxyacyl-CoA dehydrogenase / enoyl-CoA hydratase / 3-hydroxybutyryl-CoA epimerase / enoyl-CoA isomerase: fadB.
(15) (S)-Hydroxydecanoyl-CoA <=> 3-Oxodecanoyl-CoA. Reaction R04743.
(16) 3-Oxodecanoyl-CoA <=> Octanoyl-CoA + Acetyl-CoA. Reaction R03778.
(17) Octanoyl-CoA => trans-Oct-2-enoyl-CoA. Octanoyl-CoA + FAD <=> trans-Oct-2-enoyl-CoA + FADH2 (R03777, EC 1.3.8.7, 1.3.8.8). Catalysed by acyl-CoA dehydrogenase: NUH87_01900; long-chain-acyl-CoA dehydrogenase: NUH87_22130.
(18) trans-Oct-2-enoyl-CoA <=> (S)-3-Hydroxyoctanoyl-CoA. (S)-3-Hydroxyoctanoyl-CoA <=> trans-Oct-2-enoyl-CoA + H2O (R04746, EC 4.2.1.17). Catalysed by 3-hydroxyacyl-CoA dehydrogenase / enoyl-CoA hydratase / 3-hydroxybutyryl-CoA epimerase / enoyl-CoA isomerase: fadB.
(19) (S)-3-Hydroxyoctanoyl-CoA <=> 3-Oxooctanoyl-CoA. (S)-3-Hydroxyoctanoyl-CoA + NAD+ <=> 3-Oxooctanoyl-CoA + NADH + H+ (R04745, EC 1.1.1.35). Catalysed by 3-hydroxyacyl-CoA dehydrogenase / enoyl-CoA hydratase / 3-hydroxybutyryl-CoA epimerase / enoyl-CoA isomerase: fadB.
(20) 3-Oxooctanoyl-CoA <=> Hexanoyl-CoA + Acetyl-CoA. Reaction R04747.
(21) Hexanoyl-CoA => trans-Hex-2-enoyl-CoA. Hexanoyl-CoA + FAD <=> trans-Hex-2-enoyl-CoA + FADH2 (R04751, EC 1.3.8.7, 1.3.8.8). Catalysed by acyl-CoA dehydrogenase: NUH87_01900; long-chain-acyl-CoA dehydrogenase: NUH87_22130.
(22) trans-Hex-2-enoyl-CoA <=> (S)-Hydroxyhexanoyl-CoA. (S)-Hydroxyhexanoyl-CoA <=> trans-Hex-2-enoyl-CoA + H2O (R04749, EC 4.2.1.17). Catalysed by 3-hydroxyacyl-CoA dehydrogenase / enoyl-CoA hydratase / 3-hydroxybutyryl-CoA epimerase / enoyl-CoA isomerase: fadB.
(23) (S)-Hydroxyhexanoyl-CoA <=> 3-Oxohexanoyl-CoA. (S)-Hydroxyhexanoyl-CoA + NAD+ <=> 3-Oxohexanoyl-CoA + NADH + H+ (R04748, EC 1.1.1.35). Catalysed by 3-hydroxyacyl-CoA dehydrogenase / enoyl-CoA hydratase / 3-hydroxybutyryl-CoA epimerase / enoyl-CoA isomerase: fadB.
(24) 3-Oxohexanoyl-CoA <=> Butanoyl-CoA + Acetyl-CoA. Acetyl-CoA + Butanoyl-CoA <=> CoA + 3-Oxohexanoyl-CoA (R01177, EC 2.3.1.9). Catalysed by acetyl-CoA C-acetyltransferase: NUH87_30335.
(25) Butanoyl-CoA => Crotonoyl-CoA. Butanoyl-CoA + FAD <=> FADH2 + Crotonoyl-CoA (R01175, EC 1.3.8.7). Catalysed by acyl-CoA dehydrogenase: NUH87_01900.
(26) Crotonoyl-CoA <=> (S)-3-Hydroxybutanoyl-CoA. (S)-3-Hydroxybutanoyl-CoA <=> Crotonoyl-CoA + H2O (R03026, EC 4.2.1.17). Catalysed by 3-hydroxyacyl-CoA dehydrogenase / enoyl-CoA hydratase / 3-hydroxybutyryl-CoA epimerase / enoyl-CoA isomerase: fadB.
(27) (S)-3-Hydroxybutanoyl-CoA <=> Acetoacetyl-CoA. (S)-3-Hydroxybutanoyl-CoA + NAD+ <=> Acetoacetyl-CoA + NADH + H+ (R01975, EC 1.1.1.35). Catalysed by 3-hydroxyacyl-CoA dehydrogenase / enoyl-CoA hydratase / 3-hydroxybutyryl-CoA epimerase / enoyl-CoA isomerase: fadB.
(28) Acetoacetyl-CoA <=> Acetyl-CoA. 2 Acetyl-CoA <=> CoA + Acetoacetyl-CoA (R00238, EC 2.3.1.9). Catalysed by acetyl-CoA C-acetyltransferase: NUH87_30335.

[Further reactions]
* Hexadecanoic acid <=> Palmitoyl-CoA. ATP + Hexadecanoic acid + CoA <=> AMP + Palmitoyl-CoA + Diphosphate (R01280, EC 6.2.1.3). Catalysed by long-chain-fatty-acid---CoA ligase: NUH87_02540, fadD2 (NUH87_23695), fadD1 (NUH87_23700).
* (S)-3-Hydroxybutanoyl-CoA <=> (R)-3-Hydroxybutanoyl-CoA (R03276, EC 5.1.2.3). Catalysed by 3-hydroxyacyl-CoA dehydrogenase / enoyl-CoA hydratase / 3-hydroxybutyryl-CoA epimerase / enoyl-CoA isomerase: fadB.
* cis,cis-3,6-Dodecadienoyl-CoA <=> trans,cis-Lauro-2,6-dienoyl-CoA (R04756, EC 5.3.3.8). Catalysed by 3-hydroxyacyl-CoA dehydrogenase / enoyl-CoA hydratase / 3-hydroxybutyryl-CoA epimerase / enoyl-CoA isomerase: fadB.
* Primary alcohol <=> Aldehyde. Primary alcohol + NAD+ <=> Aldehyde + NADH + H+ (R00623, EC 1.1.1.1). Catalysed by S-(hydroxymethyl)glutathione dehydrogenase / alcohol dehydrogenase: NUH87_11475; alcohol dehydrogenase: yiaY (NUH87_10550).
* Aldehyde <=> Fatty acid. Aldehyde + NAD+ + H2O <=> Fatty acid + NADH + H+ (R00631, EC 1.2.1.3). Catalysed by aldehyde dehydrogenase (NAD+): NUH87_02690.

[Modules complete in this genome]
* beta-Oxidation, acyl-CoA synthesis (M00086)
* beta-Oxidation (M00087)
